# Cationic antimicrobial peptide (CAMP) resistance - Pseudomonas avellanae
KEGG pathway pavl01503
Organism: Pseudomonas avellanae (Prokaryotes > Bacteria > other Gammaproteobacteria > Pseudomonas)
Derived from the reference map by orthology, which does not show that the pathway is active here.
Class: Human Diseases > Drug resistance: antimicrobial

Interactions and regulation (reference wiring, genes placed by orthology)
  C18G peptide activates BKM03_21380 [phoQ].
  BKM03_21380 [phoQ] activates BKM03_21385 [phoP].
  BKM03_21385 [phoP] induces expression of BKM03_14605 [arnC], BKM03_14600 [arnA], BKM03_14595 [arnD], BKM03_14590 [arnT], BKM03_14585 [arnE] and BKM03_14580 [arnF].
  BKM03_12340 [prtC]/BKM03_13120 [prtC]/BKM03_00875 [prtC] inhibits LL-37.
  BKM03_20670 [cpxR] induces expression of BKM03_26015 [amiABC]/BKM03_29605 [amiABC], BKM03_22900 [degP], BKM03_01940 [dsbA] and BKM03_22185 [PPIA].
  BKM03_14030 [acrA]/BKM03_23310 [acrA] binds BKM03_23315 [acrB].
  The complex of BKM03_14030 [acrA]/BKM03_23310 [acrA] + BKM03_23315 [acrB] binds BKM03_26170 [tolC].
  BKM03_08655 [lpxA] activates KDO2-lipid A.

Genes
  BKM03_21380: two-component sensor histidine kinase [K07637; EC 2.7.13.3]
  BKM03_21385: DNA-binding response regulator [K07660]
  BKM03_14605: undecaprenyl-phosphate 4-deoxy-4-formamido-L-arabinose transferase [K10012; EC 2.4.2.53]
  BKM03_14600: bifunctional UDP-4-amino-4-deoxy-L-arabinose formyltransferase/UDP-glucuronic acid oxidase ArnA [K10011; EC 2.1.2.13, 1.1.1.305]
  BKM03_14595: 4-deoxy-4-formamido-L-arabinose-phosphoundecaprenol deformylase [K13014; EC 3.5.1.-]
  BKM03_14590: lipid IV(A) 4-amino-4-deoxy-L-arabinosyltransferase [K07264; EC 2.4.2.43]
  BKM03_14585: 4-amino-4-deoxy-L-arabinose-phospho-UDP flippase [K12962]
  BKM03_14580: 4-amino-4-deoxy-L-arabinose-phospho-UDP flippase [K12963]
  BKM03_09375: phosphoethanolamine transferase [K03760; EC 2.7.8.43]
  BKM03_12340: serine 3-dehydrogenase [K01406; EC 3.4.24.40]
  BKM03_13120: metalloprotease [K01406; EC 3.4.24.40]
  BKM03_00875: delta-60 repeat domain-containing protein [K01406; EC 3.4.24.40]
  BKM03_20670: DNA-binding response regulator [K07662]
  BKM03_26015: AMIN domain-containing protein [K01448; EC 3.5.1.28]
  BKM03_29605: N-acetylmuramoyl-L-alanine amidase [K01448; EC 3.5.1.28]
  BKM03_22900: DegQ family serine endoprotease [K04771; EC 3.4.21.107]
  BKM03_01940: thiol:disulfide interchange protein DsbA [K03673; EC 1.8.4.15]
  BKM03_22185: peptidylprolyl isomerase A [K03767; EC 5.2.1.8]
  BKM03_14030: efflux RND transporter periplasmic adaptor subunit [K03585]
  BKM03_23310: efflux RND transporter periplasmic adaptor subunit [K03585]
  BKM03_23315: multidrug efflux RND transporter permease subunit [K18138]
  BKM03_26170: channel protein TolC [K12340]
  BKM03_08655: acyl-ACP--UDP-N-acetylglucosamine O-acyltransferase [K00677; EC 2.3.1.129]
  BKM03_08875: bifunctional lysylphosphatidylglycerol flippase/synthetase MprF [K14205; EC 2.3.2.3]
